Archaeal ribosomal proteins in Methanospirillum hungatei JF-1

Genome GCF_000013445.1 (Euryarchaeota); 26 of 33 orthologous groups present.

- Rpl7Ae, Ribosomal protein L7Ae (RNA K-turn-binding protein) (COG1358): MHUN_RS08365 (WP_011448597.1, 122 aa)
- RPP1A, Ribosomal protein L12E/L44/L45/RPP1/RPP2 (COG2058): MHUN_RS03445 (WP_011447694.1, 103 aa)
- RPL15A, Ribosomal protein L15E (COG1632): MHUN_RS11865 (WP_011449242.1, 196 aa)
- RPL18A, Ribosomal protein L18E (COG1727): MHUN_RS15145 (WP_011449843.1, 121 aa)
- RPL19A, Ribosomal protein L19E (COG2147): MHUN_RS11620 (WP_011449198.1, 148 aa)
- RPL20A, Ribosomal protein L20A (L18A) (COG2157): MHUN_RS15765 (WP_048067620.1, 64 aa)
- RPL21A, Ribosomal protein L21E (COG2139): MHUN_RS15795 (WP_011449964.1, 97 aa)
- RPL24A, Ribosomal protein L24E (COG2075): MHUN_RS08375 (WP_011448599.1, 63 aa)
- RPL30E, Ribosomal protein L30E (COG1911): MHUN_RS00300 (WP_011447129.1, 95 aa)
- RPL31A, Ribosomal protein L31E (COG2097): MHUN_RS15755 (WP_011449957.1, 87 aa)
- Rpl32e, Ribosomal protein L32E (COG1717): MHUN_RS11625 (WP_011449199.1, 149 aa)
- RPL43A, Ribosomal protein L37AE/L43A (COG1997): MHUN_RS11890 (WP_011449247.1, 95 aa)
- RPL37A, Ribosomal protein L37E (COG2126): MHUN_RS18500 (WP_011449998.1, 60 aa)
- RPL39, Ribosomal protein L39E (COG2167): MHUN_RS18495 (WP_011449956.1, 50 aa)
- RPL40A, Ribosomal protein L40E (COG1552): MHUN_RS15005 (WP_011449815.1, 48 aa)
- RPL42A, Ribosomal protein L44E (COG1631): MHUN_RS05910 (WP_011448157.1, 92 aa)
- RPS3A, Ribosomal protein S3AE (COG1890): MHUN_RS13080 (WP_011449466.1, 198 aa)
- RPS4A, Ribosomal protein S4E (COG1471): MHUN_RS11650 (WP_011449204.1, 241 aa)
- RPS6A, Ribosomal protein S6E (S10) (COG2125): MHUN_RS12965 (WP_011449446.1, 135 aa)
- RPS8A, Ribosomal protein S8E (COG2007): MHUN_RS12950 (WP_011449443.1, 125 aa)
- RPS17A, Ribosomal protein S17E (COG1383): MHUN_RS07790 (WP_011448494.1, 64 aa)
- RPS19A, Ribosomal protein S19E (S16A) (COG2238): MHUN_RS15740 (WP_011449953.1, 140 aa)
- RPS24A, Ribosomal protein S24E (COG2004): MHUN_RS14985 (WP_011449811.1, 112 aa)
- RPS27ae, Ribosomal protein S27AE (COG1998): MHUN_RS14990 (WP_011449812.1, 62 aa)
- RPS27A, Ribosomal protein S27E (COG2051): MHUN_RS05905 (WP_011448156.1, 62 aa)
- RPS28A, Ribosomal protein S28E/S33 (COG2053): MHUN_RS08370 (WP_011448598.1, 67 aa)
Not found in this genome: RPL13 (COG4352), RPL14A (COG2163), RPL34A (COG2174), Rpl35A (COG2451), RPS25 (COG4901), RPS26B (COG4830), RPS30 (COG4919)
